# Phytohormone action > cytokinin > biosynthesis

Organism: Daucus carota
Source: MapMan bin assignment (PLAZA 5.0)

Phytohormone action > cytokinin > biosynthesis > adenylate isopentenyltransferase (10):
DCAR_002744, DCAR_002745, DCAR_005848, DCAR_012465, DCAR_018410, DCAR_023653, DCAR_024579, DCAR_026736, DCAR_027150, DCAR_030162

Phytohormone action > cytokinin > biosynthesis > cytokinin phosphoribohydrolase (9):
- DCAR_003137
- DCAR_009297
- DCAR_013433
- DCAR_014986
- DCAR_017476
- DCAR_017701
- DCAR_020835
- DCAR_022961
- DCAR_029677

Identifier: 11.4.1
Parent bin: Phytohormone action > cytokinin
Child terms with annotated genes: Phytohormone action > cytokinin > biosynthesis > adenylate isopentenyltransferase (10); Phytohormone action > cytokinin > biosynthesis > cytokinin phosphoribohydrolase (9)
